Organism: Trifolium pratense
Source: PlantRegMap
Method: promoter scan with the factor's binding motif, no further support

Genes with the motif in their promoter (162):
Tp57577_TGAC_v2_gene10135, Tp57577_TGAC_v2_gene10138, Tp57577_TGAC_v2_gene10234, Tp57577_TGAC_v2_gene10357, Tp57577_TGAC_v2_gene10763, Tp57577_TGAC_v2_gene10983, Tp57577_TGAC_v2_gene11326, Tp57577_TGAC_v2_gene11571, Tp57577_TGAC_v2_gene12337, Tp57577_TGAC_v2_gene12390, Tp57577_TGAC_v2_gene12489, Tp57577_TGAC_v2_gene12607, Tp57577_TGAC_v2_gene12707, Tp57577_TGAC_v2_gene13173, Tp57577_TGAC_v2_gene13418, Tp57577_TGAC_v2_gene13881, Tp57577_TGAC_v2_gene14035, Tp57577_TGAC_v2_gene14679, Tp57577_TGAC_v2_gene15054, Tp57577_TGAC_v2_gene15201, Tp57577_TGAC_v2_gene15499, Tp57577_TGAC_v2_gene16017, Tp57577_TGAC_v2_gene16158, Tp57577_TGAC_v2_gene16169, Tp57577_TGAC_v2_gene16428,
Tp57577_TGAC_v2_gene1657, Tp57577_TGAC_v2_gene16890, Tp57577_TGAC_v2_gene16920, Tp57577_TGAC_v2_gene17077, Tp57577_TGAC_v2_gene17235, Tp57577_TGAC_v2_gene17302, Tp57577_TGAC_v2_gene1757, Tp57577_TGAC_v2_gene17696, Tp57577_TGAC_v2_gene17895, Tp57577_TGAC_v2_gene17992, Tp57577_TGAC_v2_gene18240, Tp57577_TGAC_v2_gene18407, Tp57577_TGAC_v2_gene18479, Tp57577_TGAC_v2_gene18856, Tp57577_TGAC_v2_gene18945, Tp57577_TGAC_v2_gene19025, Tp57577_TGAC_v2_gene19141, Tp57577_TGAC_v2_gene19221, Tp57577_TGAC_v2_gene19533, Tp57577_TGAC_v2_gene19562, Tp57577_TGAC_v2_gene19733, Tp57577_TGAC_v2_gene19953, Tp57577_TGAC_v2_gene20065, Tp57577_TGAC_v2_gene20364, Tp57577_TGAC_v2_gene20418,
Tp57577_TGAC_v2_gene20509, Tp57577_TGAC_v2_gene20922, Tp57577_TGAC_v2_gene21461, Tp57577_TGAC_v2_gene21947, Tp57577_TGAC_v2_gene22304, Tp57577_TGAC_v2_gene22687, Tp57577_TGAC_v2_gene22965, Tp57577_TGAC_v2_gene2314, Tp57577_TGAC_v2_gene23525, Tp57577_TGAC_v2_gene23612, Tp57577_TGAC_v2_gene23665, Tp57577_TGAC_v2_gene23668, Tp57577_TGAC_v2_gene23956, Tp57577_TGAC_v2_gene24096, Tp57577_TGAC_v2_gene24225, Tp57577_TGAC_v2_gene24271, Tp57577_TGAC_v2_gene24823, Tp57577_TGAC_v2_gene24902, Tp57577_TGAC_v2_gene25017, Tp57577_TGAC_v2_gene25032, Tp57577_TGAC_v2_gene25094, Tp57577_TGAC_v2_gene2526, Tp57577_TGAC_v2_gene25344, Tp57577_TGAC_v2_gene25392, Tp57577_TGAC_v2_gene2548,
Tp57577_TGAC_v2_gene25589, Tp57577_TGAC_v2_gene25708, Tp57577_TGAC_v2_gene25793, Tp57577_TGAC_v2_gene26231, Tp57577_TGAC_v2_gene26527, Tp57577_TGAC_v2_gene26948, Tp57577_TGAC_v2_gene27304, Tp57577_TGAC_v2_gene27649, Tp57577_TGAC_v2_gene27773, Tp57577_TGAC_v2_gene2795, Tp57577_TGAC_v2_gene27978, Tp57577_TGAC_v2_gene27991, Tp57577_TGAC_v2_gene2839, Tp57577_TGAC_v2_gene28887, Tp57577_TGAC_v2_gene29063, Tp57577_TGAC_v2_gene29241, Tp57577_TGAC_v2_gene29355, Tp57577_TGAC_v2_gene29505, Tp57577_TGAC_v2_gene29609, Tp57577_TGAC_v2_gene29641, Tp57577_TGAC_v2_gene29697, Tp57577_TGAC_v2_gene29764, Tp57577_TGAC_v2_gene29799, Tp57577_TGAC_v2_gene2986, Tp57577_TGAC_v2_gene30062,
Tp57577_TGAC_v2_gene30733, Tp57577_TGAC_v2_gene31167, Tp57577_TGAC_v2_gene3140, Tp57577_TGAC_v2_gene31695, Tp57577_TGAC_v2_gene31709, Tp57577_TGAC_v2_gene31973, Tp57577_TGAC_v2_gene32065, Tp57577_TGAC_v2_gene32188, Tp57577_TGAC_v2_gene32326, Tp57577_TGAC_v2_gene32502, Tp57577_TGAC_v2_gene3350, Tp57577_TGAC_v2_gene33688, Tp57577_TGAC_v2_gene33694, Tp57577_TGAC_v2_gene3370, Tp57577_TGAC_v2_gene33790, Tp57577_TGAC_v2_gene34371, Tp57577_TGAC_v2_gene34499, Tp57577_TGAC_v2_gene34501, Tp57577_TGAC_v2_gene34637, Tp57577_TGAC_v2_gene34667, Tp57577_TGAC_v2_gene34941, Tp57577_TGAC_v2_gene34993, Tp57577_TGAC_v2_gene35176, Tp57577_TGAC_v2_gene35237, Tp57577_TGAC_v2_gene35343,
Tp57577_TGAC_v2_gene35485, Tp57577_TGAC_v2_gene35524, Tp57577_TGAC_v2_gene3560, Tp57577_TGAC_v2_gene35668, Tp57577_TGAC_v2_gene35708, Tp57577_TGAC_v2_gene35726, Tp57577_TGAC_v2_gene35811, Tp57577_TGAC_v2_gene36501, Tp57577_TGAC_v2_gene36641, Tp57577_TGAC_v2_gene36831, Tp57577_TGAC_v2_gene3697, Tp57577_TGAC_v2_gene37223, Tp57577_TGAC_v2_gene37431, Tp57577_TGAC_v2_gene38565, Tp57577_TGAC_v2_gene38775, Tp57577_TGAC_v2_gene39799, Tp57577_TGAC_v2_gene40101, Tp57577_TGAC_v2_gene40741, Tp57577_TGAC_v2_gene40767, Tp57577_TGAC_v2_gene4374, Tp57577_TGAC_v2_gene4778, Tp57577_TGAC_v2_gene5048, Tp57577_TGAC_v2_gene5428, Tp57577_TGAC_v2_gene6193, Tp57577_TGAC_v2_gene6552,
Tp57577_TGAC_v2_gene6558, Tp57577_TGAC_v2_gene6901, Tp57577_TGAC_v2_gene7033, Tp57577_TGAC_v2_gene7127, Tp57577_TGAC_v2_gene7264, Tp57577_TGAC_v2_gene7604, Tp57577_TGAC_v2_gene7921, Tp57577_TGAC_v2_gene8097, Tp57577_TGAC_v2_gene8279, Tp57577_TGAC_v2_gene8281, Tp57577_TGAC_v2_gene8574, Tp57577_TGAC_v2_gene884

Regulon: Tp57577_TGAC_v2_gene26756 targets
